Carbohydrate-active enzymes of one genome, by CAZy family (locus or protein name [GenBank protein]).
Glycoside Hydrolases (GH) in 14 proteins; GlycosylTransferases (GT) in 40 proteins; Carbohydrate Esterases (CE) in 4 proteins; Carbohydrate-Binding Modules (CBM) in 2 proteins

GH1 (1): P8T57_09155 [WZC61740.1]
GH3 (1): P8T57_18900 (NagZ) [WZC59609.1]
GH13 (2): P8T57_20670 [WZC59951.1]; P8T57_15175 [WZC58894.1]
GH23 (2): P8T57_06155 [WZC61158.1]; P8T57_19705 [WZC59763.1]
GH102 (1): P8T57_08895 [WZC61690.1]
GH103 (1): P8T57_19230 [WZC59673.1]
GH105 (1): P8T57_00900 [WZC60156.1]
GH114 (1): P8T57_09525 [WZC61811.1]
GH186 (2): P8T57_08140 [WZC61544.1]; P8T57_12480 [WZC58376.1]
GH191 (1): P8T57_01935 [WZC60351.1]
GHnc (1): P8T57_08645 [WZC61641.1]
GT1 (3): P8T57_13950 (fragment) [WZC58661.1]; P8T57_18200 [WZC59478.1]; P8T57_18220 [WZC59482.1]
GT2 (6): P8T57_13785 [WZC58630.1]; P8T57_18070 [WZC59452.1]; P8T57_08620 [WZC61636.1]; P8T57_08135 (MdoH) [WZC61543.1]; P8T57_08545 [WZC61622.1]; P8T57_00665 [WZC60110.1]
GT4 (12): P8T57_07910 [WZC61498.1]; P8T57_12580 [WZC58396.1]; P8T57_05635 [WZC61056.1]; P8T57_18100 [WZC59458.1]; P8T57_18045 [WZC59447.1]; P8T57_05625 [WZC61054.1]; P8T57_13780 [WZC58629.1]; P8T57_18210 [WZC59480.1]; P8T57_13805 [WZC58634.1]; P8T57_13810 [WZC58635.1]; P8T57_18205 [WZC59479.1]; P8T57_18080 [WZC59454.1]
GT9 (2): P8T57_07905 [WZC61497.1]; P8T57_04030 [WZC60749.1]
GT19 (1): P8T57_19855 (LpxB) [WZC59793.1]
GT26 (1): P8T57_13815 [WZC58636.1]
GT28 (1): P8T57_04525 (MurG) [WZC60845.1]
GT30 (1): P8T57_12560 [WZC58392.1]
GT41 (4): P8T57_06800 [WZC61284.1]; P8T57_16685 [WZC59187.1]; P8T57_06795 [WZC61283.1]; P8T57_17905 [WZC59419.1]
GT51 (4): P8T57_01770 [WZC60318.1]; P8T57_12850 (PbpC) [WZC58447.1]; P8T57_09755 [WZC61856.1]; P8T57_09750 [WZC61855.1]
GT81 (1): P8T57_20650 [WZC59947.1]
GT102 (1): P8T57_17380 (fragment) [WZC59319.1]
GT119 (2): P8T57_14840 (RodA) [WZC58832.1]; P8T57_04485 (FtsW) [WZC60837.1]
GTnc (1): P8T57_18095 [WZC59457.1]
CE1 (1): P8T57_14280 [WZC58726.1]
CE4 (1): P8T57_07185 (PuuE) [WZC61357.1]
CE9 (1): P8T57_19035 (NagA) [WZC59635.1]
CE11 (1): P8T57_04665 (LpxC) [WZC60872.1]
CBM50 (2): P8T57_18955 [WZC59619.1]; P8T57_13640 [WZC58602.1]

Name of this entry: Thalassospira sp. SN3W.